A KEGG organism pathway
Organism: Virgibacillus dokdonensis (Prokaryotes > Bacteria > Bacilli > Virgibacillus)
Genes are placed on KEGG's reference pathway by orthology. The organism may not use every step.

## Reaction sequence 1
(1) UDP-N-acetyl-alpha-D-glucosamine <=> UDP-N-acetyl-D-mannosamine (R00420, EC 5.1.3.14). Catalysed by UDP-N-acetylglucosamine 2-epimerase (non-hydrolysing): mnaA (A21D_00939).
(2) UDP-N-acetyl-D-mannosamine => UDP-N-acetyl-D-mannosaminouronate. UDP-N-acetyl-D-mannosamine + 2 NAD+ + H2O <=> UDP-N-acetyl-D-mannosaminouronate + 2 NADH + 2 H+ (R03317, EC 1.1.1.336). Catalysed by UDP-N-acetyl-D-mannosaminuronic acid dehydrogenase: wbpA_2 (A21D_00878).

## Reaction sequence 2 (genes listed for only part of it)
(1) UDP-N-acetyl-alpha-D-glucosamine => UDP-N-acetyl-2-amino-2-deoxy-D-glucuronate. UDP-N-acetyl-alpha-D-glucosamine + 2 NAD+ + H2O <=> UDP-N-acetyl-2-amino-2-deoxy-D-glucuronate + 2 NADH + 2 H+ (R00421, EC 1.1.1.136). Catalysed by UDP-N-acetyl-D-glucosamine/UDP-N-acetyl-D-galactosamine dehydrogenase: wbpA_1 (A21D_00536); UDP-N-acetyl-D-glucosamine dehydrogenase: wbpA_3 (A21D_01755).
(2) UDP-N-acetyl-2-amino-2-deoxy-D-glucuronate <=> UDP-N-acetyl-D-galactosaminuronic acid. Reaction R08706. No gene is listed for this step.
(3) From the substrate of step 1: UDP-N-acetyl-alpha-D-glucosamine => UDP-N-acetyl-D-galactosamine. Reaction R00418. No gene is listed for this step.
(4) UDP-N-acetyl-D-galactosamine => UDP-N-acetyl-D-galactosaminuronic acid. UDP-N-acetyl-D-galactosamine + 2 NAD+ + H2O <=> UDP-N-acetyl-D-galactosaminuronic acid + 2 NADH + 2 H+ (R06894, EC 1.1.1.-). Catalysed by UDP-N-acetyl-D-glucosamine/UDP-N-acetyl-D-galactosamine dehydrogenase: wbpA_1.

## Further reactions
UDP-N-acetyl-alpha-D-glucosamine => UDP-2-acetamido-4-dehydro-2,6-dideoxyglucose. UDP-N-acetyl-alpha-D-glucosamine <=> UDP-2-acetamido-4-dehydro-2,6-dideoxyglucose + H2O (R10266, EC 4.2.1.135). Catalysed by UDP-N-acetylglucosamine 4,6-dehydratase: pglF (A21D_00547).
UDP-glucose => UDP-glucuronate. UDP-glucose + H2O + 2 NAD+ <=> UDP-glucuronate + 2 NADH + 2 H+ (R00286, EC 1.1.1.22). Catalysed by UDPglucose 6-dehydrogenase: ugd (A21D_00535).
D-glycero-beta-D-manno-Heptose 1,7-bisphosphate => D-glycero-beta-D-manno-Heptose 1-phosphate. D-glycero-beta-D-manno-Heptose 1,7-bisphosphate + H2O <=> D-glycero-beta-D-manno-Heptose 1-phosphate + Orthophosphate (R05647, EC 3.1.3.82). Catalysed by D-glycero-D-manno-heptose 1,7-bisphosphate phosphatase: A21D_01774.
D-glycero-alpha-D-manno-Heptose 1,7-bisphosphate => D-glycero-alpha-D-manno-Heptose 1-phosphate. D-glycero-alpha-D-manno-Heptose 1,7-bisphosphate + H2O <=> D-glycero-alpha-D-manno-Heptose 1-phosphate + Orthophosphate (R09771, EC 3.1.3.83). Catalysed by D-glycero-D-manno-heptose 1,7-bisphosphate phosphatase: A21D_01774.
D-Glucose 1-phosphate <=> UDP-glucose. UTP + D-Glucose 1-phosphate <=> Diphosphate + UDP-glucose (R00289, EC 2.7.7.9). Catalysed by UTP--glucose-1-phosphate uridylyltransferase: gtaB (A21D_00546).
N-Acetyl-alpha-D-glucosamine 1-phosphate => UDP-N-acetyl-alpha-D-glucosamine. UTP + N-Acetyl-alpha-D-glucosamine 1-phosphate <=> Diphosphate + UDP-N-acetyl-alpha-D-glucosamine (R00416, EC 2.7.7.23). Catalysed by bifunctional UDP-N-acetylglucosamine pyrophosphorylase / glucosamine-1-phosphate N-acetyltransferase: glmU (A21D_01378).

This pathway is O-Antigen nucleotide sugar biosynthesis - Virgibacillus dokdonensis.
KEGG pathway vpn00541
Class: Metabolism > Glycan biosynthesis and metabolism

## Modules complete in this genome
UDP-ManNAcA biosynthesis, UDP-GlcNAc => UDP-ManNAcA (M01014)
